TKT: predicted functional interactions
Reactome functional interaction network. Organism: Homo sapiens.

TKT has a predicted functional interaction (classifier score) with ALDOA (0.91), ENO1 (0.89), ENO3 (0.89), NME2 (0.89), PGD (0.93), RPE (0.93), RPIA (0.93), TALDO1 (0.98), TPI1 (0.96).